# Glycine, serine and threonine metabolism - Brucella melitensis bv. 1 16M
KEGG pathway bme00260
Organism: Brucella melitensis bv. 1 16M (Prokaryotes > Bacteria > Alphaproteobacteria > Brucella)
Projected from a reference pathway through KEGG orthologs, so not all of it need apply to this organism.
Class: Metabolism > Amino acid metabolism

Threonine biosynthesis, aspartate => homoserine => threonine (module M00018, complete in this genome):
(1) L-Aspartate => 4-Phospho-L-aspartate. ATP + L-Aspartate <=> ADP + 4-Phospho-L-aspartate (R00480, EC 2.7.2.4). Catalysed by aspartate kinase: BMEI0189.
(2) 4-Phospho-L-aspartate => L-Aspartate 4-semialdehyde. L-Aspartate 4-semialdehyde + Orthophosphate + NADP+ <=> 4-Phospho-L-aspartate + NADPH + H+ (R02291, EC 1.2.1.11). Catalysed by aspartate-semialdehyde dehydrogenase: BMEII0407.
(3) L-Aspartate 4-semialdehyde <=> L-Homoserine. L-Homoserine + NAD+ <=> L-Aspartate 4-semialdehyde + NADH + H+ (R01773, EC 1.1.1.3). Catalysed by homoserine dehydrogenase: BMEI0725. Alternatively: L-Homoserine + NADP+ <=> L-Aspartate 4-semialdehyde + NADPH + H+ (R01775, EC 1.1.1.3). Catalysed by homoserine dehydrogenase: BMEI0725.
(4) L-Homoserine => O-Phospho-L-homoserine. ATP + L-Homoserine <=> ADP + O-Phospho-L-homoserine (R01771, EC 2.7.1.39). Catalysed by homoserine kinase type II: BMEI1458.
(5) O-Phospho-L-homoserine => L-Threonine. O-Phospho-L-homoserine + H2O <=> L-Threonine + Orthophosphate (R01466, EC 4.2.3.1). Catalysed by threonine synthase: BMEI1450.

Serine biosynthesis, glycerate-3P => serine (module M00020, complete in this genome):
(1) 3-Phospho-D-glycerate <=> 3-Phosphonooxypyruvate. 3-Phospho-D-glycerate + NAD+ <=> 3-Phosphonooxypyruvate + NADH + H+ (R01513, EC 1.1.1.95). Catalysed by D-3-phosphoglycerate dehydrogenase / 2-oxoglutarate reductase: BMEII0813, BMEI0349.
(2) 3-Phosphonooxypyruvate <=> O-Phospho-L-serine. O-Phospho-L-serine + 2-Oxoglutarate <=> 3-Phosphonooxypyruvate + L-Glutamate (R04173, EC 2.6.1.52). Catalysed by phosphoserine aminotransferase: BMEI0347.
(3) O-Phospho-L-serine => L-Serine. O-Phospho-L-serine + H2O <=> L-Serine + Orthophosphate (R00582, EC 3.1.3.3). Catalysed by phosphoserine phosphatase: BMEI0615.

Betaine biosynthesis, choline => betaine (module M00555, complete in this genome):
(1) Choline => Betaine aldehyde. Choline + Acceptor <=> Betaine aldehyde + Reduced acceptor (R01025, EC 1.1.99.1). Catalysed by choline dehydrogenase: BMEI1380.
(2) Betaine aldehyde => Betaine. Betaine aldehyde + NAD+ + H2O <=> Betaine + NADH + 2 H+ (R02565, EC 1.2.1.8). Catalysed by betaine-aldehyde dehydrogenase: BMEI1382. Alternatively: Betaine aldehyde + NADP+ + H2O <=> Betaine + NADPH + 2 H+ (R02566, EC 1.2.1.8). Catalysed by betaine-aldehyde dehydrogenase: BMEI1382.

Glycine cleavage system (module M00621, complete in this genome):
(1) Glycine + Lipoylprotein <=> [Protein]-S8-aminomethyldihydrolipoyllysine + CO2 (R03425, EC 1.4.4.2). Catalysed by glycine cleavage system P protein (glycine dehydrogenase): BMEII0561.
(2) [Protein]-S8-aminomethyldihydrolipoyllysine + Tetrahydrofolate <=> Dihydrolipoylprotein + 5,10-Methylenetetrahydrofolate + Ammonia (R04125, EC 2.1.2.10). Catalysed by glycine cleavage system T protein (aminomethyltransferase): BMEII0559.
(3) Dihydrolipoylprotein => Lipoylprotein. Dihydrolipoylprotein + NAD+ <=> Lipoylprotein + NADH + H+ (R03815, EC 1.8.1.4). Catalysed by dihydrolipoyl dehydrogenase: BMEI0857, BMEI0145, BMEII0744, BMEII0745.
(4) From the substrate of step 2: Glycine + Tetrahydrofolate => Ammonia + 5,10-Methylenetetrahydrofolate. Glycine + Tetrahydrofolate + NAD+ <=> 5,10-Methylenetetrahydrofolate + Ammonia + CO2 + NADH + H+ (R01221, EC 1.4.1.27). Catalysed by glycine cleavage system P protein (glycine dehydrogenase): BMEII0561; dihydrolipoyl dehydrogenase: BMEI0857, BMEI0145, BMEII0744, BMEII0745; glycine cleavage system T protein (aminomethyltransferase): BMEII0559; glycine cleavage system H protein: BMEII0560.

Betaine degradation, bacteria, betaine => pyruvate (module M00975, partly present):
(1) Betaine => N,N-Dimethylglycine. Betaine + NADH + H+ + Oxygen <=> N,N-Dimethylglycine + NAD+ + Formaldehyde + H2O (R13016, EC 1.14.13.251). Catalysed by glycine betaine monooxygenase A: BMEI0549; glycine betaine monooxygenase B: BMEI0548.
(2) N,N-Dimethylglycine => Sarcosine. Reaction R01564 or R01565 or R13028. No gene is listed for this step.
(3) Sarcosine => Glycine. Sarcosine + H2O + Oxygen <=> Glycine + Formaldehyde + Hydrogen peroxide (R00610, EC 1.5.3.1). Catalysed by sarcosine oxidase, subunit alpha: BMEI1720; sarcosine oxidase, subunit beta: BMEI1722; sarcosine oxidase, subunit delta: BMEI1721; sarcosine oxidase, subunit gamma: BMEI1719. Alternatively: Sarcosine + Tetrahydrofolate + Oxygen <=> Glycine + 5,10-Methylenetetrahydrofolate + Hydrogen peroxide (R12967, EC 1.5.3.24). Catalysed by sarcosine oxidase, subunit alpha: BMEI1720; sarcosine oxidase, subunit beta: BMEI1722; sarcosine oxidase, subunit delta: BMEI1721; sarcosine oxidase, subunit gamma: BMEI1719.
(4) Glycine <=> L-Serine. 5,10-Methylenetetrahydrofolate + Glycine + H2O <=> Tetrahydrofolate + L-Serine (R00945, EC 2.1.2.1). Catalysed by glycine hydroxymethyltransferase: BMEI1191, BMEI1192.
(5) L-Serine => Pyruvate. L-Serine <=> Pyruvate + Ammonia (R00220, EC 4.3.1.17, 4.3.1.19). Catalysed by L-serine dehydratase: BMEI0811; threonine dehydratase: BMEI0935.

Further reactions:
- L-Threonine <=> Glycine. L-Threonine <=> Glycine + Acetaldehyde (R00751, EC 4.1.2.48). Catalysed by threonine aldolase: BMEII0041.
- Glycine => 5-Aminolevulinate. Succinyl-CoA + Glycine <=> 5-Aminolevulinate + CoA + CO2 (R00830, EC 2.3.1.37). Catalysed by 5-aminolevulinate synthase: BMEI1604.
- Glycine <=> L-Allothreonine. L-Allothreonine <=> Glycine + Acetaldehyde (R06171, EC 4.1.2.48). Catalysed by threonine aldolase: BMEII0041.
- L-Threonine => 2-Oxobutanoate. L-Threonine <=> 2-Oxobutanoate + Ammonia (R00996, EC 4.3.1.19). Catalysed by threonine dehydratase: BMEI0935.
- L-Serine => Phosphatidylserine. CDP-diacylglycerol + L-Serine <=> CMP + Phosphatidylserine (R01800, EC 2.7.8.8). Catalysed by CDP-diacylglycerol---serine O-phosphatidyltransferase: BMEI1490.
- L-Serine => L-Tryptophan. L-Serine + Indoleglycerol phosphate <=> L-Tryptophan + D-Glyceraldehyde 3-phosphate + H2O (R02722, EC 4.2.1.20). Catalysed by tryptophan synthase alpha chain: BMEI2019; tryptophan synthase beta chain: BMEI2018.
- D-Glycerate <=> Hydroxypyruvate. D-Glycerate + NAD+ <=> Hydroxypyruvate + NADH + H+ (R01388, EC 1.1.1.81). Catalysed by glyoxylate/hydroxypyruvate reductase: BMEI1939.
- D-Glycerate <=> Hydroxypyruvate. D-Glycerate + NADP+ <=> Hydroxypyruvate + NADPH + H+ (R01392, EC 1.1.1.79, 1.1.1.81). Catalysed by glyoxylate/hydroxypyruvate reductase: BMEI1939.
- D-Glycerate => 2-Phospho-D-glycerate. D-Glycerate + ATP <=> 2-Phospho-D-glycerate + ADP (R08572, EC 2.7.1.165). Catalysed by glycerate 2-kinase: BMEI1570.
- 2-Phospho-D-glycerate <=> 3-Phospho-D-glycerate (R01518, EC 5.4.2.11). Catalysed by 2,3-bisphosphoglycerate-dependent phosphoglycerate mutase: BMEII0248.

Modules complete in this genome:
- Serine biosynthesis, glycerate-3P => serine (M00020)
- Threonine biosynthesis, aspartate => homoserine => threonine (M00018)
- Betaine biosynthesis, choline => betaine (M00555)
- Glycine cleavage system (M00621)
